A KEGG organism pathway
Organism: Virgibacillus sp. 6R (Prokaryotes > Bacteria > Bacilli > Virgibacillus)
Genes are placed on KEGG's reference pathway by orthology. The organism may not use every step.

Reactions:
- Acrylamide => Acrylic acid. Acrylic acid + Ammonia <=> Acrylamide + H2O (R05551, EC 3.5.1.4). Catalysed by amidase: BKP57_06775, BKP57_16340.
- 3-Vinylcatechol => 2-Hydroxy-6-oxoocta-2,4,7-trienoate. 3-Vinylcatechol + Oxygen <=> 2-Hydroxy-6-oxoocta-2,4,7-trienoate (R05404, EC 1.13.11.2). Catalysed by catechol 2,3-dioxygenase: BKP57_09410.
- 2-Phenylacetamide => Phenylacetic acid. 2-Phenylacetamide + H2O <=> Phenylacetic acid + Ammonia (R02540, EC 3.5.1.4). Catalysed by amidase: BKP57_06775, BKP57_16340.

Name of this pathway: Styrene degradation - Virgibacillus sp. 6R
KEGG pathway vig00643
Class: Metabolism > Xenobiotics biodegradation and metabolism
